EMBL GEMs Desulfotomaculum alkaliphilum DSM 12257: Murein Biosynthesis
Organism: Desulfotomaculum alkaliphilum DSM 12257
12 reactions and 5 genes.
The model file names no subsystems; reactions are grouped by the subsystem or pathway that their identifiers have in BiGG, VMH, KEGG or MetaCyc, so a group may be only a fragment of its pathway.

1. Murein D,D-carboxypeptidase (murein5p3p) (periplasm) (MDDCP5pp), EC 3.4.16.4
   H2O + Two linked disacharide pentapeptide and tripeptide murein units (uncrosslinked, middle of chain) => D-Alanine + Two linked disacharide tetrapeptide and tripeptide murein units (uncrosslinked, middle of chain)  (periplasm)
   Genes: WP_031514440.1 or WP_084171074.1

2. Murein L,D-carboxypeptidase (murein4p3p) (periplasm) (MLDCP2Bpp), EC 3.4.17.13
   H2O + Two linked disacharide tetrapeptide and tripeptide murein units (uncrosslinked, middle of chain) => D-Alanine + Two linked disacharide tripeptide murein units (uncrosslinked, middle of chain)  (periplasm)

3. Murein polymerizing transglycosylase (MPTG)
   2 Undecaprenyl-diphospho-N-acetylmuramoyl-(N-acetylglucosamine)-L-ala-D-glu-meso-2,6-diaminopimeloyl-D-ala-D-ala [cytosol] => 2 H+ [cytosol] + 2 Undecaprenyl diphosphate [cytosol] + Two linked disacharide pentapeptide murein units (uncrosslinked, middle of chain) [periplasm]
   Genes: WP_031513410.1 or WP_051688077.1

4. Murein crosslinking transpeptidase 1A:(A2pm->D-ala) (periplasm) (MCTP1App)
   Two linked disacharide pentapeptide murein units (uncrosslinked, middle of chain) => D-Alanine + Two disacharide linked murein units, pentapeptide crosslinked tetrapeptide (A2pm->D-ala) (middle of chain)  (periplasm)
   Genes: WP_031513162.1

5. Murein D,D-carboxypeptidase (murein5px4p) (periplasm) (MDDCP1pp), EC 3.4.16.4
   H2O + Two disacharide linked murein units, pentapeptide crosslinked tetrapeptide (A2pm->D-ala) (middle of chain) => D-Alanine + Two disacharide linked murein units, tetrapeptide corsslinked tetrapeptide (A2pm->D-ala) (middle of chain)  (periplasm)
   Genes: WP_031514440.1 or WP_084171074.1

6. Murein crosslinking transpeptidase 1B:(A2pm->A2pm) (periplasm) (MCTP1Bpp)
   Two linked disacharide pentapeptide murein units (uncrosslinked, middle of chain) => D-Alanyl-D-alanine + Two disacharide linked murein units, pentapeptide corsslinked tripeptide (A2pm->A2pm) (middle of chain)  (periplasm)
   Genes: WP_031513162.1

7. Murein D,D-carboxypeptidase (murein5p5p) (periplasm) (MDDCP3pp), EC 3.4.16.4
   H2O + Two linked disacharide pentapeptide murein units (uncrosslinked, middle of chain) => D-Alanine + Two linked disacharide pentapeptide and tetrapeptide murein units (uncrosslinked, middle of chain)  (periplasm)
   Genes: WP_031514440.1 or WP_084171074.1

8. Murein D,D-carboxypeptidase (murein5p4p) (periplasm) (MDDCP4pp), EC 3.4.16.4
   H2O + Two linked disacharide pentapeptide and tetrapeptide murein units (uncrosslinked, middle of chain) => D-Alanine + Two linked disacharide tetrapeptide murein units (uncrosslinked, middle of chain)  (periplasm)
   Genes: WP_031514440.1 or WP_084171074.1

9. Murein L,D-carboxypeptidase (murein4p4p) (periplasm) (MLDCP1Bpp), EC 3.4.17.13
   H2O + Two linked disacharide tetrapeptide murein units (uncrosslinked, middle of chain) => D-Alanine + Two linked disacharide tetrapeptide and tripeptide murein units (uncrosslinked, middle of chain)  (periplasm)

10. Murein polymerizing transglycosylase 2 (three linked units) (MPTG2)
   Undecaprenyl-diphospho-N-acetylmuramoyl-(N-acetylglucosamine)-L-ala-D-glu-meso-2,6-diaminopimeloyl-D-ala-D-ala [cytosol] + Two linked disacharide pentapeptide murein units (uncrosslinked, middle of chain) [periplasm] => H+ [cytosol] + Undecaprenyl diphosphate [cytosol] + Three linked disacharide pentapeptide murein units (uncrosslinked, middle of chain) [periplasm]

11. Murein crosslinking transpeptidase 1A:(A2pm->D-ala) (periplasm) (MCTP2App)
   Three linked disacharide pentapeptide murein units (uncrosslinked, middle of chain) => 2 D-Alanine + Three disacharide linked murein units (pentapeptide crosslinked tetrapeptide (A2pm->D-ala) tetrapeptide corsslinked tetrapeptide (A2pm->D-ala)) (middle of chain)  (periplasm)
   Genes: WP_031513162.1

12. Murein D,D-carboxypeptidase (murein5px4px4p) (periplasm) (MDDCP2pp), EC 3.4.16.4
   H2O + Three disacharide linked murein units (pentapeptide crosslinked tetrapeptide (A2pm->D-ala) tetrapeptide corsslinked tetrapeptide (A2pm->D-ala)) (middle of chain) => D-Alanine + Three disacharide linked murein units (tetrapeptide crosslinked tetrapeptide (A2pm->D-ala) & tetrapeptide corsslinked tetrapeptide (A2pm->D-ala)) (middle of chain)  (periplasm)
   Genes: WP_031514440.1 or WP_084171074.1

Genes: WP_031513162.1, WP_031514440.1, WP_084171074.1, WP_031513410.1, WP_051688077.1